A KEGG organism pathway
Organism: Onychostruthus taczanowskii (white-rumped snowfinch) (Eukaryotes > Animals > Birds > Passeriformes)
The steps and any description are KEGG's general ones. This genome's genes are matched to them by orthology.

Interactions and regulation (reference wiring, genes placed by orthology)
* 121341596 [DNAJB1] inhibits DNAJC3.
* DNAJC3 inhibits EIF2AK2.
* EIF2AK2 phosphorylates EIF2S1.
* TRIM25/121332463 [TRIM25] activates RIGI by ubiquitination.
* RIGI activates MAVS.
* MAVS indirectly activates CHUK/IKBKB/IKBKG.
* MAVS activates TRAF3.
* CHUK/IKBKB/IKBKG phosphorylates NFKBIB/NFKBIA.
* NFKBIB/NFKBIA dissociates from NFKB1/RELA.
* NFKB1/RELA induces expression of IL1B, IL6, IL12B/121336701 [IL12A]/121335235 [IL12B], 121340076 [TNF], 121348166 [IL8]/121348177 [IL8]/121348179 [IL8], 121346861 [CCL5], 121333061 [IFNA] and 121345277 [IFNB].
* TRAF3 activates the complex of TBK1 + IKBKE.
* TLR4 activates TICAM1.
* TICAM1 indirectly activates CHUK/IKBKB/IKBKG.
* TLR7 activates MYD88.
* MYD88 activates IRAK4.
* IRAK4 activates CHUK/IKBKB and CHUK.
* CHUK is linked to IRF7 (relation type not given).
* IRF7 induces expression of 121333061 [IFNA] and 121345277 [IFNB].
* CHUK/IKBKB phosphorylates NFKBIB/NFKBIA.
* TLR3 activates TICAM1.
* IFIH1 activates MAVS.
* 121333061 [IFNA] activates IFNAR1/IFNAR2.
* IFNAR1/IFNAR2 binds JAK1/TYK2.
* JAK1/TYK2 activates STAT1/STAT2 by phosphorylation.
* 121345277 [IFNB] activates IFNAR1/IFNAR2.
* IFNG activates IFNGR1/121334745 [IFNGR2].
* IFNGR1/121334745 [IFNGR2] binds JAK1/JAK2.
* JAK1/JAK2 activates STAT1 by phosphorylation.
* SOCS3 inhibits STAT1/STAT2.
* TNFSF10 activates 121346728 [TNFRSF10A_B].
* 121346728 [TNFRSF10A_B] activates the complex of FADD + TRADD.
* The complex of FADD + TRADD activates 121335473 [CASP8]/121335530 [CASP8].
* 121335473 [CASP8]/121335530 [CASP8] activates BID and CASP3.
* BID activates BAK1.
* BAK1 activates 121339573 [CYC].
* 121339573 [CYC] activates CASP9.
* CASP9 activates CASP3.
* PIK3R1 group (PIK3R1, PIK3R2, PIK3CA, PIK3CB, PIK3CD, 121344995 [PIK3R1_2_3]) activates Phosphatidylinositol-3,4,5-trisphosphate.
* Phosphatidylinositol-3,4,5-trisphosphate activates AKT1/AKT3.
* CIITA induces expression of 121337733 [MHC2] group (121337733 [MHC2], 121341328 [MHC2], 121344770 [MHC2], 121346028 [MHC2]).
* FASLG activates FAS.
* FAS activates the complex of FADD + TRADD.
* RSAD2 inhibits FDPS.
* APAF1 activates CASP9.
* PRKCA indirectly activates RAF1.
* RAF1 activates MAP2K1/MAP2K2 by phosphorylation.
* MAP2K1/MAP2K2 activates MAPK1 by phosphorylation.

Genes
* FDPS (121332127): farnesyl pyrophosphate synthase [K00787; EC 2.5.1.1, 2.5.1.10]
* PIK3CA (121336528): phosphatidylinositol 4,5-bisphosphate 3-kinase catalytic subunit alpha isoform isoform X1 [K00922; EC 2.7.1.153]
* PIK3CB (121342130): phosphatidylinositol 4,5-bisphosphate 3-kinase catalytic subunit beta isoform [K00922; EC 2.7.1.153]
* PIK3CD (121343951): phosphatidylinositol 4,5-bisphosphate 3-kinase catalytic subunit delta isoform isoform X1 [K00922; EC 2.7.1.153]
* RNASEL (121344297): ribonuclease L [K01165]
* 121340616: trypsin-like [K01312; EC 3.4.21.4]
* 121342056: trypsin-like [K01312; EC 3.4.21.4]
* 121344547: kallikrein-8-like [K01312; EC 3.4.21.4]
* 121335915: plasminogen-like [K01315; EC 3.4.21.7]
* 121346285: plasminogen-like [K01315; EC 3.4.21.7]
* APAF1 (121338615): apoptotic protease-activating factor [K02084]
* CDK6 (121337961): cyclin-dependent kinase 6 [K02091; EC 2.7.11.22]
* CASP3 (121348441): caspase-3 [K02187; EC 3.4.22.56]
* FADD (121340228): FAS-associated death domain protein [K02373]
* NFKB1 (121346585): nuclear factor NF-kappa-B p105 subunit isoform X1 [K02580]
* NFKBIB (121339781): NF-kappa-B inhibitor beta [K02581]
* PIK3R1 (121341222): phosphatidylinositol 3-kinase regulatory subunit alpha isoform X1 [K02649]
* PIK3R2 (121341824): phosphatidylinositol 3-kinase regulatory subunit beta [K02649]
* 121344995: phosphoinositide-3-kinase regulatory subunit alpha/beta/delta [K02649]
* PRKCA (121338479): protein kinase C alpha type isoform X1 [K02677; EC 2.7.11.13]
* 121340076: tumor necrosis factor superfamily, member 2 [K03156]
* TNFRSF1A (121339307): tumor necrosis factor receptor superfamily member 1A [K03158]
* TRADD (121333951): tumor necrosis factor receptor type 1-associated DEATH domain protein [K03171]
* TRAF3 (121331801): TNF receptor-associated factor 3 isoform X1 [K03174]
* EIF2S1 (121332741): eukaryotic translation initiation factor 2 subunit 1 [K03237]
* RAF1 (121348231): RAF proto-oncogene serine/threonine-protein kinase isoform X1 [K04366; EC 2.7.11.1]
* MAP2K1 (121343563): dual specificity mitogen-activated protein kinase kinase 1 [K04368; EC 2.7.12.2]
* MAP2K2 (121346775): dual specificity mitogen-activated protein kinase kinase 2 isoform X1 [K04369; EC 2.7.12.2]
* MAPK1 (121339021): mitogen-activated protein kinase 1 [K04371; EC 2.7.11.24]
* FASLG (121344224): tumor necrosis factor ligand superfamily member 6 [K04389]
* FAS (121341716): tumor necrosis factor receptor superfamily member 6 [K04390]
* 121335473: caspase-8-like [K04398; EC 3.4.22.61]
* 121335530: caspase-8-like [K04398; EC 3.4.22.61]
* CASP9 (121343962): caspase-9 isoform X1 [K04399; EC 3.4.22.62]
* JAK2 (121332011): tyrosine-protein kinase JAK2 isoform X1 [K04447; EC 2.7.10.2]
* AKT1 (121332631): RAC-alpha serine/threonine-protein kinase isoform X1 [K04456; EC 2.7.11.1]
* AKT3 (121335752): RAC-gamma serine/threonine-protein kinase [K04456; EC 2.7.11.1]
* CHUK (121336198): LOW QUALITY PROTEIN: inhibitor of nuclear factor kappa-B kinase subunit alpha [K04467; EC 2.7.11.10]
* CREBBP (121337197): CREB-binding protein isoform X1 [K04498; EC 2.3.1.48]
* EP300 (121342442): histone acetyltransferase p300 isoform X1 [K04498; EC 2.3.1.48]
* IL1B (121346759): interleukin-1 beta [K04519]
* IFNG (121339489): interferon gamma [K04687]
* SOCS3 (121338493): suppressor of cytokine signaling 3 [K04696]
* TNFSF10 (121336644): tumor necrosis factor ligand superfamily member 10 [K04721]
* 121346728: tumor necrosis factor receptor superfamily member 10A/B [K04722]
* BID (121332828): BH3 interacting domain death agonist [K04726]
* MYD88 (121338173): myeloid differentiation primary response protein MyD88 [K04729]
* IRAK4 (121333037): interleukin-1 receptor-associated kinase 4 isoform X1 [K04733; EC 2.7.11.1]
* NFKBIA (121334017): NF-kappa-B inhibitor alpha [K04734]
* RELA (121340600): transcription factor p65 [K04735]
* IFNAR1 (121334736): LOW QUALITY PROTEIN: interferon alpha/beta receptor 1 [K05130]
* IFNAR2 (121334737): interferon alpha/beta receptor 2 isoform X1 [K05131]
* IFNGR1 (121346151): interferon gamma receptor 1 [K05132]
* 121334745: interferon gamma receptor 2 [K05133]
* TLR3 (121331415): toll-like receptor 3 [K05401]
* TLR7 (121342233): toll-like receptor 7 [K05404]
* IL6 (121339595): interleukin-6 [K05405]
* 121336701: uncharacterized protein LOC121336701 [K05406]
* TBK1 (121339472): serine/threonine-protein kinase TBK1 [K05410; EC 2.7.11.10]
* 121333061: interferon kappa-like [K05414]
* 121345277: interferon-like [K05415]
* IL12B (121332435): interleukin-12 subunit beta [K05425]
* 121335235: interleukin 12B [K05425]
* IL18 (121340883): interleukin 18 [K05482]
* ACTB (121334393): actin, cytoplasmic 1 [K05692]
* ACTG1 (121338266): actin, cytoplasmic 2 [K05692]
* 121343627: actin, cytoplasmic type 5 [K05692]
* TICAM1 (121346613): TIR domain-containing adapter molecule 1 [K05842]
* VDAC1 (121332329): voltage-dependent anion channel protein 1 [K05862]
* SLC25A5 (121331729): solute carrier family 25 (mitochondrial adenine nucleotide translocator), member 4/5/6/31 [K05863]
* SLC25A6 (121345334): solute carrier family 25 (mitochondrial adenine nucleotide translocator), member 4/5/6/31 [K05863]
* SLC25A4 (121348382): solute carrier family 25 (mitochondrial adenine nucleotide translocator), member 4/5/6/31 [K05863]
* 121337733: class II histocompatibility antigen, B-L beta chain-like [K06752]
* 121341328: uncharacterized protein LOC121341328 [K06752]
* 121344770: H-2 class II histocompatibility antigen, A-K alpha chain-like [K06752]
* 121346028: uncharacterized protein LOC121346028 [K06752]
* IKBKB (121346776): inhibitor of nuclear factor kappa-B kinase subunit beta [K07209; EC 2.7.11.10]
* IKBKG (121337229): NF-kappa-B essential modulator [K07210]
* IKBKE (121345534): inhibitor of nuclear factor kappa-B kinase subunit epsilon [K07211; EC 2.7.11.10]
* 121332156: ras-related protein Rab-11A-like [K07904]
* RAB11A (121343408): ras-related protein Rab-11A [K07904]
* RAB11B (121346157): ras-related protein Rab-11B [K07905]
* CIITA (121334427): MHC class II transactivator [K08060; EC 2.7.11.1]
* 121339573: cytochrome c [K08738]
* IRF7 (121344835): interferon regulatory factor 7 isoform X1 [K09447]
* 121341596: DnaJ homolog subfamily B member 1 [K09507]
* DNAJC3 (121345982): DnaJ homolog subfamily C member 3 [K09523]
* TMPRSS2 (121333421): transmembrane protease serine 2 [K09633; EC 3.4.21.122]
* TMPRSS4 (121340863): transmembrane protease serine 4 [K09635; EC 3.4.21.-]
* 121348166: interleukin-8 isoform X1 [K10030]
* 121348177: interleukin-8-like [K10030]
* 121348179: interleukin-8-like [K10030]
* PML (121343475): protein PML isoform X1 [K10054; EC 2.3.2.-]
* CCND3 (121347958): G1/S-specific cyclin-D3 [K10152]
* TLR4 (121336957): toll-like receptor 4 [K10160]
* 121332463: E3 ubiquitin/ISG15 ligase TRIM25-like [K10652; EC 2.3.2.27]
* TRIM25 (121338285): E3 ubiquitin/ISG15 ligase TRIM25 [K10652; EC 2.3.2.27]
* JAK1 (121345104): tyrosine-protein kinase JAK1 [K11217; EC 2.7.10.2]
* TYK2 (121341214): non-receptor tyrosine-protein kinase TYK2 [K11219; EC 2.7.10.2]
* STAT1 (121335389): signal transducer and activator of transcription 1-alpha/beta [K11220]
* STAT2 (121337502): signal transducer and activator of transcription 2 [K11221]
* 121346861: C-C motif chemokine 5-like [K12499]
* RIGI (121332691): LOW QUALITY PROTEIN: antiviral innate immune response receptor RIG-I [K12646; EC 5.6.2.6]
* IFIH1 (121335426): interferon-induced helicase C domain-containing protein 1 isoform X1 [K12647; EC 5.6.2.6]
* MAVS (121335108): mitochondrial antiviral-signaling protein [K12648]
* NLRX1 (121340884): NLR family member X1 [K12653]
* ADAR (121332158): double-stranded RNA-specific adenosine deaminase isoform X1 [K12968; EC 3.5.4.37]
* BAK1 (121347987): Bcl-2 homologous antagonist/killer [K14021]
* NXT2 (121331760): NTF2-related export protein 1/2 [K14285]
* XPO1 (121342595): exportin-1 [K14290]
* NUP98 (121334216): nuclear pore complex protein Nup98-Nup96 [K14297]
* RAE1 (121343057): mRNA export factor [K14298]
* PABPN1L (121333788): polyadenylate-binding protein 2 [K14396]
* CPSF4 (121334466): cleavage and polyadenylation specificity factor subunit 4 [K14404]
* CPSF4L (121338441): cleavage and polyadenylation specificity factor subunit 4 [K14404]
* 121333442: interferon-induced GTP-binding protein Mx [K14754]
* KPNA6 (121342837): importin subunit alpha-7 isoform X1 [K15042]
* KPNA5 (121346142): importin subunit alpha-6 [K15042]
* KPNA7 (121334505): importin subunit alpha-8 [K15043]
* KPNA2 (121338481): importin subunit alpha-1 [K15043]
* RSAD2 (121345274): radical S-adenosyl methionine domain-containing protein 2 [K15045]
* EIF2AK2 (121335840): interferon-induced, double-stranded RNA-activated protein kinase isoform X1 [K16195; EC 2.7.11.1]
* PRKCB (121334557): protein kinase C beta type isoform X1 [K19662; EC 2.7.11.13]
* KPNA1 (121339248): importin subunit alpha-5 [K23940]

The pathway described above: Influenza A - Onychostruthus taczanowskii (white-rumped snowfinch)
KEGG pathway otc05164
Class: Human Diseases > Infectious disease: viral

Influenza is a contagious respiratory disease caused by influenza virus infection. Influenza A virus is responsible for both annual seasonal epidemics and periodic worldwide pandemics. Novel strains that cause pandemics arise from avian influenza virus by genetic reassortment among influenza viruses and two surface glycoproteins HA and NA form the basis of serologically distinct virus types. The innate immune system recognizes invaded virus through multiple mechanisms. Viral non-structural NS1 protein is a multifunctional virulence factor that interfere IFN-mediated antiviral response. It inhibits IFN production by blocking activation of transcription factors such as NF-kappa B and IRF3. NS1 further inhibits the activation of IFN-induced antiviral genes. PB1-F2 protein is another virulence factor that induce apoptosis of infected cells, which results in life-threatening bronchiolitis.
